A KEGG organism pathway
Organism: Candidatus Chlorohelix allophototropha (Prokaryotes > Bacteria > Chloroflexota > Chlorohelix)
Projected from a reference pathway through KEGG orthologs, so not all of it need apply to this organism.

Genes
- recJ (OZ401_000921): single-stranded-DNA-specific exonuclease RecJ [K07462; EC 3.1.-.-]
- OZ401_000903: single-stranded DNA-binding protein [K03111]
- OZ401_004998: single-stranded DNA-binding protein [K03111]
- recF (OZ401_003428): DNA replication/repair protein RecF [K03629]
- recO (OZ401_001740): DNA repair protein RecO [K03584]
- recR (OZ401_000216): recombination mediator RecR [K06187]
- recA (OZ401_001362): recombinase RecA [K03553]
- polA (OZ401_000512): DNA polymerase I [K02335; EC 2.7.7.7]
- ruvA (OZ401_004689): Holliday junction branch migration protein RuvA [K03550]
- ruvB (OZ401_000643): Holliday junction branch migration DNA helicase RuvB [K03551; EC 5.6.2.4]
- ruvC (OZ401_002840): crossover junction endodeoxyribonuclease RuvC [K01159; EC 3.1.21.10]
- recG (OZ401_000608): ATP-dependent DNA helicase RecG [K03655; EC 5.6.2.4]
- OZ401_001231: putative DNA binding domain-containing protein [K03655; EC 5.6.2.4]
- OZ401_002558: hypothetical protein [K03655; EC 5.6.2.4]
- OZ401_002940: helix-turn-helix domain-containing protein [K03655; EC 5.6.2.4]
- OZ401_003519: putative DNA binding domain-containing protein [K03655; EC 5.6.2.4]
- OZ401_004351: helix-turn-helix domain-containing protein [K03655; EC 5.6.2.4]
- OZ401_004745: putative DNA binding domain-containing protein [K03655; EC 5.6.2.4]
- OZ401_004989: hypothetical protein [K03655; EC 5.6.2.4]
- OZ401_005023: putative DNA binding domain-containing protein [K03655; EC 5.6.2.4]
- OZ401_000126: ATP-dependent RecD-like DNA helicase [K03581; EC 3.1.11.5]
- OZ401_002915: DNA polymerase III subunit alpha [K02337; EC 2.7.7.7]
- dnaN (OZ401_000081): DNA polymerase III subunit beta [K02338; EC 2.7.7.7]
- dnaX (OZ401_000172): DNA polymerase III subunit gamma/tau [K02343; EC 2.7.7.7]
- holA (OZ401_000961): DNA polymerase III subunit delta [K02340; EC 2.7.7.7]
- holB (OZ401_004393): DNA polymerase III subunit delta' [K02341; EC 2.7.7.7]
- OZ401_002332: 3'-5' exonuclease [K02342; EC 2.7.7.7]
- OZ401_003295: GIY-YIG nuclease family protein [K02342; EC 2.7.7.7]
- OZ401_003559: hypothetical protein [K02342; EC 2.7.7.7]
- priA (OZ401_003605): primosomal protein N' [K04066; EC 5.6.2.4]

The pathway described above: Homologous recombination - Candidatus Chlorohelix allophototropha
KEGG pathway call03440
Class: Genetic Information Processing > Replication and repair

Homologous recombination (HR) is essential for the accurate repair of DNA double-strand breaks (DSBs), potentially lethal lesions. HR takes place in the late S-G2 phase of the cell cycle and involves the generation of a single-stranded region of DNA, followed by strand invasion, formation of a Holliday junction, DNA synthesis using the intact strand as a template, branch migration and resolution. It is investigated that RecA/Rad51 family proteins play a central role. The breast cancer susceptibility protein Brca2 and the RecQ helicase BLM (Bloom syndrome mutated) are tumor suppressors that maintain genome integrity, at least in part, through HR.
